Guanine degradation in Acidovorax delafieldii 2AN

Class: Purine metabolism. Proteins placed by automatic annotation (unreviewed entries).

Sub-pathway: xanthine from guanine
Step 1 of 1: guanine deaminase (EC 3.5.4.3). Genes: AcdelDRAFT_4165 (C5TB85)
  guanine + H2O + H(+) = xanthine + NH4(+) [RHEA:14665]
